A KEGG organism pathway
Organism: Polynucleobacter antarcticus (Prokaryotes > Bacteria > Betaproteobacteria > Polynucleobacter)
The steps and any description are KEGG's general ones. This genome's genes are matched to them by orthology.
Only part of this genome's gene assignments is listed here.

Reactions
  D-Glucose 1-phosphate => UDP-glucose. UTP + D-Glucose 1-phosphate <=> Diphosphate + UDP-glucose (R00289, EC 2.7.7.9). Catalysed by UTP--glucose-1-phosphate uridylyltransferase: galU (DCO16_09340).
  D-Glucose 1-phosphate => CDP-glucose. CTP + D-Glucose 1-phosphate <=> Diphosphate + CDP-glucose (R00956, EC 2.7.7.33). Catalysed by glucose-1-phosphate cytidylyltransferase: rfbF (DCO16_01675).
  D-Glucose 6-phosphate <=> D-Fructose 6-phosphate (R00771, EC 5.3.1.9). Catalysed by glucose-6-phosphate isomerase: DCO16_01840.

This pathway is Starch and sucrose metabolism - Polynucleobacter antarcticus.
KEGG pathway pani00500
Class: Metabolism > Carbohydrate metabolism
